Keratan sulfate biosynthesis in Monodelphis domestica
Subsystem of 13616 (GEMsforTrophicLevels), a genome-scale metabolic model of Monodelphis domestica. It holds 59 reactions and 22 genes.

1. HMR_7335, EC 2.4.99.6
   CMP-N-acetylneuraminate + l2fn2m2masn => CMP + H+ + keratan sulfate I biosynthesis, precursor 1  (Golgi apparatus)
   Genes: ST3GAL3 or ST3GAL4

2. HMR_7336
   keratan sulfate I biosynthesis, precursor 1 + UDP-N-acetylglucosamine => H+ + keratan sulfate I biosynthesis, precursor 2 + UDP  (Golgi apparatus)
   Genes: QTGAL or B4GAT1 or B3GNT8 or B3GNT4 or B3GNT3 or B3GNT2 or B3GNT7

3. HMR_7337
   keratan sulfate I biosynthesis, precursor 2 + UDP-galactose => H+ + keratan sulfate I biosynthesis, precursor 3 + UDP  (Golgi apparatus)
   Genes: B4GALT2 or B4GALT1 or ENSMODG00000004254 or B4GALT3 or B4GALT5

4. HMR_7338
   keratan sulfate I biosynthesis, precursor 3 + UDP-N-acetylglucosamine => H+ + keratan sulfate I biosynthesis, precursor 4 + UDP  (Golgi apparatus)
   Genes: QTGAL or B4GAT1 or B3GNT8 or B3GNT4 or B3GNT3 or B3GNT2 or B3GNT7

5. HMR_7339, EC 2.8.2.-
   keratan sulfate I biosynthesis, precursor 4 + PAPS => H+ + keratan sulfate I biosynthesis, precursor 5 + PAP  (Golgi apparatus)
   Genes: CHST2 or ENSMODG00000023098 or LOC100619177

6. HMR_7340
   keratan sulfate I biosynthesis, precursor 5 + UDP-galactose => H+ + keratan sulfate I biosynthesis, precursor 6 + UDP  (Golgi apparatus)
   Genes: B4GALT2 or B4GALT1 or ENSMODG00000004254 or B4GALT3 or B4GALT5

7. HMR_7341
   keratan sulfate I biosynthesis, precursor 6 + UDP-N-acetylglucosamine => H+ + keratan sulfate I biosynthesis, precursor 7 + UDP  (Golgi apparatus)
   Genes: QTGAL or B4GAT1 or B3GNT8 or B3GNT4 or B3GNT3 or B3GNT2 or B3GNT7

8. HMR_7342, EC 2.8.2.-
   keratan sulfate I biosynthesis, precursor 7 + PAPS => H+ + keratan sulfate I biosynthesis, precursor 8 + PAP  (Golgi apparatus)
   Genes: CHST2 or ENSMODG00000023098 or LOC100619177

9. HMR_7343
   keratan sulfate I biosynthesis, precursor 8 + UDP-galactose => H+ + keratan sulfate I biosynthesis, precursor 9 + UDP  (Golgi apparatus)
   Genes: B4GALT2 or B4GALT1 or ENSMODG00000004254 or B4GALT3 or B4GALT5

10. HMR_7344
   keratan sulfate I biosynthesis, precursor 9 + UDP-N-acetylglucosamine => H+ + keratan sulfate I biosynthesis, precursor 10 + UDP  (Golgi apparatus)
   Genes: QTGAL or B4GAT1 or B3GNT8 or B3GNT4 or B3GNT3 or B3GNT2 or B3GNT7

11. HMR_7345, EC 2.8.2.-
   keratan sulfate I biosynthesis, precursor 10 + PAPS => H+ + keratan sulfate I biosynthesis, precursor 11 + PAP  (Golgi apparatus)
   Genes: CHST2 or ENSMODG00000023098 or LOC100619177

12. HMR_7346
   keratan sulfate I biosynthesis, precursor 11 + UDP-galactose => H+ + keratan sulfate I biosynthesis, precursor 12 + UDP  (Golgi apparatus)
   Genes: B4GALT2 or B4GALT1 or ENSMODG00000004254 or B4GALT3 or B4GALT5

13. HMR_7347
   keratan sulfate I biosynthesis, precursor 12 + UDP-N-acetylglucosamine => H+ + keratan sulfate I biosynthesis, precursor 13 + UDP  (Golgi apparatus)
   Genes: QTGAL or B4GAT1 or B3GNT8 or B3GNT4 or B3GNT3 or B3GNT2 or B3GNT7

14. HMR_7348, EC 2.8.2.-
   keratan sulfate I biosynthesis, precursor 13 + PAPS => H+ + keratan sulfate I biosynthesis, precursor 14 + PAP  (Golgi apparatus)
   Genes: CHST2 or ENSMODG00000023098 or LOC100619177

15. HMR_7349
   keratan sulfate I biosynthesis, precursor 14 + UDP-galactose => H+ + keratan sulfate I biosynthesis, precursor 15 + UDP  (Golgi apparatus)
   Genes: B4GALT2 or B4GALT1 or ENSMODG00000004254 or B4GALT3 or B4GALT5

16. HMR_7350
   keratan sulfate I biosynthesis, precursor 15 + UDP-N-acetylglucosamine => H+ + keratan sulfate I biosynthesis, precursor 16 + UDP  (Golgi apparatus)
   Genes: QTGAL or B4GAT1 or B3GNT8 or B3GNT4 or B3GNT3 or B3GNT2 or B3GNT7

17. HMR_7351, EC 2.8.2.-
   keratan sulfate I biosynthesis, precursor 16 + PAPS => H+ + keratan sulfate I biosynthesis, precursor 17 + PAP  (Golgi apparatus)
   Genes: CHST2 or ENSMODG00000023098 or LOC100619177

18. HMR_7352
   keratan sulfate I biosynthesis, precursor 17 + UDP-galactose => H+ + keratan sulfate I biosynthesis, precursor 18 + UDP  (Golgi apparatus)
   Genes: B4GALT2 or B4GALT1 or ENSMODG00000004254 or B4GALT3 or B4GALT5

19. HMR_7353
   keratan sulfate I biosynthesis, precursor 18 + UDP-N-acetylglucosamine => H+ + keratan sulfate I biosynthesis, precursor 19 + UDP  (Golgi apparatus)
   Genes: QTGAL or B4GAT1 or B3GNT8 or B3GNT4 or B3GNT3 or B3GNT2 or B3GNT7

20. HMR_7354, EC 2.8.2.-
   keratan sulfate I biosynthesis, precursor 19 + PAPS => H+ + keratan sulfate I biosynthesis, precursor 20 + PAP  (Golgi apparatus)
   Genes: CHST2 or ENSMODG00000023098 or LOC100619177

21. HMR_7355
   keratan sulfate I biosynthesis, precursor 20 + UDP-galactose => H+ + keratan sulfate I biosynthesis, precursor 21 + UDP  (Golgi apparatus)
   Genes: B4GALT2 or B4GALT1 or ENSMODG00000004254 or B4GALT3 or B4GALT5

22. HMR_7356
   keratan sulfate I biosynthesis, precursor 21 + UDP-N-acetylglucosamine => H+ + keratan sulfate I biosynthesis, precursor 22 + UDP  (Golgi apparatus)
   Genes: QTGAL or B4GAT1 or B3GNT8 or B3GNT4 or B3GNT3 or B3GNT2 or B3GNT7

23. HMR_7357, EC 2.8.2.-
   keratan sulfate I biosynthesis, precursor 22 + PAPS => H+ + keratan sulfate I biosynthesis, precursor 23 + PAP  (Golgi apparatus)
   Genes: CHST2 or ENSMODG00000023098 or LOC100619177

24. HMR_7358
   keratan sulfate I biosynthesis, precursor 23 + UDP-galactose => H+ + keratan sulfate I biosynthesis, precursor 24 + UDP  (Golgi apparatus)
   Genes: B4GALT2 or B4GALT1 or ENSMODG00000004254 or B4GALT3 or B4GALT5

25. HMR_7359
   keratan sulfate I biosynthesis, precursor 24 + UDP-N-acetylglucosamine => H+ + keratan sulfate I biosynthesis, precursor 25 + UDP  (Golgi apparatus)
   Genes: QTGAL or B4GAT1 or B3GNT8 or B3GNT4 or B3GNT3 or B3GNT2 or B3GNT7

26. HMR_7360, EC 2.8.2.-
   keratan sulfate I biosynthesis, precursor 25 + PAPS => H+ + keratan sulfate I biosynthesis, precursor 26 + PAP  (Golgi apparatus)
   Genes: CHST2 or ENSMODG00000023098 or LOC100619177

27. HMR_7361
   keratan sulfate I biosynthesis, precursor 26 + UDP-galactose => H+ + keratan sulfate I biosynthesis, precursor 27 + UDP  (Golgi apparatus)
   Genes: B4GALT2 or B4GALT1 or ENSMODG00000004254 or B4GALT3 or B4GALT5

28. HMR_7362
   keratan sulfate I biosynthesis, precursor 27 + UDP-N-acetylglucosamine => H+ + keratan sulfate I biosynthesis, precursor 28 + UDP  (Golgi apparatus)
   Genes: QTGAL or B4GAT1 or B3GNT8 or B3GNT4 or B3GNT3 or B3GNT2 or B3GNT7

29. HMR_7363, EC 2.8.2.-
   keratan sulfate I biosynthesis, precursor 28 + PAPS => H+ + keratan sulfate I biosynthesis, precursor 29 + PAP  (Golgi apparatus)
   Genes: CHST2 or ENSMODG00000023098 or LOC100619177

30. HMR_7364
   keratan sulfate I biosynthesis, precursor 29 + UDP-galactose => H+ + keratan sulfate I biosynthesis, precursor 30 + UDP  (Golgi apparatus)
   Genes: B4GALT2 or B4GALT1 or ENSMODG00000004254 or B4GALT3 or B4GALT5

31. HMR_7365
   keratan sulfate I biosynthesis, precursor 30 + UDP-N-acetylglucosamine => H+ + keratan sulfate I biosynthesis, precursor 31 + UDP  (Golgi apparatus)
   Genes: QTGAL or B4GAT1 or B3GNT8 or B3GNT4 or B3GNT3 or B3GNT2 or B3GNT7

32. HMR_7366, EC 2.8.2.-
   keratan sulfate I biosynthesis, precursor 31 + PAPS => H+ + keratan sulfate I biosynthesis, precursor 32 + PAP  (Golgi apparatus)
   Genes: CHST2 or ENSMODG00000023098 or LOC100619177

33. HMR_7367
   keratan sulfate I biosynthesis, precursor 32 + UDP-galactose => H+ + keratan sulfate I biosynthesis, precursor 33 + UDP  (Golgi apparatus)
   Genes: B4GALT2 or B4GALT1 or ENSMODG00000004254 or B4GALT3 or B4GALT5

34. HMR_7368
   keratan sulfate I biosynthesis, precursor 33 + UDP-N-acetylglucosamine => H+ + keratan sulfate I biosynthesis, precursor 34 + UDP  (Golgi apparatus)
   Genes: QTGAL or B4GAT1 or B3GNT8 or B3GNT4 or B3GNT3 or B3GNT2 or B3GNT7

35. HMR_7369, EC 2.8.2.-
   keratan sulfate I biosynthesis, precursor 34 + PAPS => H+ + keratan sulfate I biosynthesis, precursor 35 + PAP  (Golgi apparatus)
   Genes: CHST2 or ENSMODG00000023098 or LOC100619177

36. HMR_7370
   keratan sulfate I biosynthesis, precursor 35 + UDP-galactose => H+ + keratan sulfate I biosynthesis, precursor 36 + UDP  (Golgi apparatus)
   Genes: B4GALT2 or B4GALT1 or ENSMODG00000004254 or B4GALT3 or B4GALT5

37. HMR_7371, EC 2.8.2.17, 2.8.2.21
   keratan sulfate I biosynthesis, precursor 36 + PAPS => H+ + keratan sulfate I + PAP  (Golgi apparatus)
   Genes: CHST1 or CHST7 or CHST3

38. HMR_7442, EC 2.4.99.4
   CMP-N-acetylneuraminate + core 2 => CMP + H+ + keratan sulfate II biosynthesis, precursor 1  (Golgi apparatus)
   Genes: ST3GAL1 or ST3GAL4 or ST3GAL2

39. HMR_7443
   keratan sulfate II biosynthesis, precursor 1 + UDP-galactose => H+ + keratan sulfate II biosynthesis, precursor 2 + UDP  (Golgi apparatus)
   Genes: B4GALT2 or B4GALT1 or ENSMODG00000004254 or B4GALT3 or B4GALT5

40. HMR_7444
   keratan sulfate II biosynthesis, precursor 2 + UDP-N-acetylglucosamine => H+ + keratan sulfate II biosynthesis, precursor 3 + UDP  (Golgi apparatus)
   Genes: QTGAL or B4GAT1 or B3GNT8 or B3GNT4 or B3GNT3 or B3GNT2 or B3GNT7

41. HMR_7445
   keratan sulfate II biosynthesis, precursor 3 + UDP-galactose => H+ + keratan sulfate II biosynthesis, precursor 4 + UDP  (Golgi apparatus)
   Genes: B4GALT2 or B4GALT1 or ENSMODG00000004254 or B4GALT3 or B4GALT5

42. HMR_7446
   keratan sulfate II biosynthesis, precursor 4 + UDP-N-acetylglucosamine => H+ + keratan sulfate II biosynthesis, precursor 5 + UDP  (Golgi apparatus)
   Genes: QTGAL or B4GAT1 or B3GNT8 or B3GNT4 or B3GNT3 or B3GNT2 or B3GNT7

43. HMR_7447, EC 2.8.2.-
   keratan sulfate II biosynthesis, precursor 5 + PAPS => H+ + keratan sulfate II biosynthesis, precursor 6 + PAP  (Golgi apparatus)
   Genes: CHST2 or ENSMODG00000023098 or LOC100619177

44. HMR_7448
   keratan sulfate II biosynthesis, precursor 6 + UDP-galactose => H+ + keratan sulfate II biosynthesis, precursor 7 + UDP  (Golgi apparatus)
   Genes: B4GALT2 or B4GALT1 or ENSMODG00000004254 or B4GALT3 or B4GALT5

45. HMR_7449
   keratan sulfate II biosynthesis, precursor 7 + UDP-N-acetylglucosamine => H+ + keratan sulfate II biosynthesis, precursor 8 + UDP  (Golgi apparatus)
   Genes: QTGAL or B4GAT1 or B3GNT8 or B3GNT4 or B3GNT3 or B3GNT2 or B3GNT7

46. HMR_7450, EC 2.8.2.-
   keratan sulfate II biosynthesis, precursor 8 + PAPS => H+ + keratan sulfate II biosynthesis, precursor 9 + PAP  (Golgi apparatus)
   Genes: CHST2 or ENSMODG00000023098 or LOC100619177

47. HMR_7451
   keratan sulfate II biosynthesis, precursor 9 + UDP-galactose => H+ + keratan sulfate II biosynthesis, precursor 10 + UDP  (Golgi apparatus)
   Genes: B4GALT2 or B4GALT1 or ENSMODG00000004254 or B4GALT3 or B4GALT5

48. HMR_7452, EC 2.8.2.17, 2.8.2.21
   keratan sulfate II biosynthesis, precursor 10 + PAPS => H+ + keratan sulfate II (core 2-linked) + PAP  (Golgi apparatus)
   Genes: CHST1 or CHST7 or CHST3

49. HMR_7471
   core 4 + 2 UDP-galactose => 2 H+ + keratan sulfate II (core 4-linked), biosynthesis, precursor 1 + 2 UDP  (Golgi apparatus)
   Genes: B4GALT2 or B4GALT1 or ENSMODG00000004254 or B4GALT3 or B4GALT5

50. HMR_7472, EC 2.4.99.4
   CMP-N-acetylneuraminate + keratan sulfate II (core 4-linked), biosynthesis, precursor 1 => CMP + H+ + keratan sulfate II (core 4-linked), biosynthesis, precursor 2  (Golgi apparatus)
   Genes: ST3GAL1 or ST3GAL4 or ST3GAL2

51. HMR_7473
   keratan sulfate II (core 4-linked), biosynthesis, precursor 2 + UDP-N-acetylglucosamine => H+ + keratan sulfate II (core 4-linked), biosynthesis, precursor 3 + UDP  (Golgi apparatus)
   Genes: QTGAL or B4GAT1 or B3GNT8 or B3GNT4 or B3GNT3 or B3GNT2 or B3GNT7

52. HMR_7474
   keratan sulfate II (core 4-linked), biosynthesis, precursor 3 + UDP-galactose => H+ + keratan sulfate II (core 4-linked), biosynthesis, precursor 4 + UDP  (Golgi apparatus)
   Genes: B4GALT2 or B4GALT1 or ENSMODG00000004254 or B4GALT3 or B4GALT5

53. HMR_7475
   keratan sulfate II (core 4-linked), biosynthesis, precursor 4 + UDP-N-acetylglucosamine => H+ + keratan sulfate II (core 4-linked), biosynthesis, precursor 5 + UDP  (Golgi apparatus)
   Genes: QTGAL or B4GAT1 or B3GNT8 or B3GNT4 or B3GNT3 or B3GNT2 or B3GNT7

54. HMR_7476, EC 2.8.2.-
   keratan sulfate II (core 4-linked), biosynthesis, precursor 5 + PAPS => H+ + keratan sulfate II (core 4-linked), biosynthesis, precursor 6 + PAP  (Golgi apparatus)
   Genes: CHST2 or ENSMODG00000023098 or LOC100619177

55. HMR_7477
   keratan sulfate II (core 4-linked), biosynthesis, precursor 6 + UDP-galactose => H+ + keratan sulfate II (core 4-linked), biosynthesis, precursor 7 + UDP  (Golgi apparatus)
   Genes: B4GALT2 or B4GALT1 or ENSMODG00000004254 or B4GALT3 or B4GALT5

56. HMR_7478
   keratan sulfate II (core 4-linked), biosynthesis, precursor 7 + UDP-N-acetylglucosamine => H+ + keratan sulfate II (core 4-linked), biosynthesis, precursor 8 + UDP  (Golgi apparatus)
   Genes: QTGAL or B4GAT1 or B3GNT8 or B3GNT4 or B3GNT3 or B3GNT2 or B3GNT7

57. HMR_7479, EC 2.8.2.-
   keratan sulfate II (core 4-linked), biosynthesis, precursor 8 + PAPS => H+ + keratan sulfate II (core 4-linked), biosynthesis, precursor 9 + PAP  (Golgi apparatus)
   Genes: CHST2 or ENSMODG00000023098 or LOC100619177

58. HMR_7480
   keratan sulfate II (core 4-linked), biosynthesis, precursor 9 + UDP-galactose => H+ + keratan sulfate II (core 4-linked), biosynthesis, precursor 10 + UDP  (Golgi apparatus)
   Genes: B4GALT2 or B4GALT1 or ENSMODG00000004254 or B4GALT3 or B4GALT5

59. HMR_7481, EC 2.8.2.17, 2.8.2.21
   keratan sulfate II (core 4-linked), biosynthesis, precursor 10 + PAPS => H+ + keratan sulfate II (core 4-linked) + PAP  (Golgi apparatus)
   Genes: CHST1 or CHST7 or CHST3